RNA processing > RNA 3'-end processing > mRNA polyadenylation > Cleavage and Polyadenylation Specificity Factor (CPSF) complex > component CPSF30/Yth1
Triticum turgidum, MapMan bin assignment (PLAZA 5.0)

Identifier: 16.3.1.2.5
Parent bin: RNA processing > RNA 3'-end processing > mRNA polyadenylation > Cleavage and Polyadenylation Specificity Factor (CPSF) complex

Genes assigned to this bin (2):
- TRITD7Bv1G194220
- TRITD7Av1G246060
